Glutamate metabolism in Fulvivirga imtechensis AK7
Subsystem of EMBL GEMs Fulvivirga imtechensis AK7, a genome-scale metabolic model of Fulvivirga imtechensis AK7. It holds 7 reactions and 11 genes.
The model file names no subsystems; reactions are grouped by the subsystem or pathway that their identifiers have in BiGG, VMH, KEGG or MetaCyc, so a group may be only a fragment of its pathway.

1. Glutaminase, EC 6.3.5.5
   L-Glutamine + H2O → L-Glutamate + Ammonium  (periplasm)
   Genes: WP_009581951.1

2. Glutamine synthetase, EC 6.3.1.2
   ATP + L-Glutamate + Ammonium → ADP + L-Glutamine + H+ + Phosphate  (cytosol)
   Genes: WP_009577803.1 or WP_040496347.1

3. Glutaminase, EC 6.3.5.5
   L-Glutamine + H2O → L-Glutamate + Ammonium  (cytosol)
   Genes: WP_009578251.1 or WP_009582280.1

4. Glutamate Decarboxylase, EC 4.1.1.15
   L-Glutamate + H+ → 4-Aminobutanoate + CO2  (cytosol)
   Genes: WP_009577569.1 or WP_009577657.1

5. Glutamate dehydrogenase  NAD, EC 1.4.1.4
   L-Glutamate + H2O + Nicotinamide adenine dinucleotide → 2-Oxoglutarate + H+ + Nicotinamide adenine dinucleotide - reduced + Ammonium  (cytosol)
   Genes: WP_009578954.1 or WP_009580085.1

6. Glutamate dehydrogenase (NADP), EC 1.4.1.4
   L-Glutamate + H2O + Nicotinamide adenine dinucleotide phosphate ⇌ 2-Oxoglutarate + H+ + Nicotinamide adenine dinucleotide phosphate - reduced + Ammonium  (cytosol)
   Genes: WP_009578954.1 or WP_009580085.1

7. Glutamate synthase (NADPH), EC 1.4.1.13
   2-Oxoglutarate + L-Glutamine + H+ + Nicotinamide adenine dinucleotide phosphate - reduced → 2 L-Glutamate + Nicotinamide adenine dinucleotide phosphate  (cytosol)
   Genes: WP_009579203.1 and WP_009579204.1